AMP biosynthesis via de novo pathway in Spirosoma endophyticum

Class: Purine metabolism. Proteins placed by automatic annotation (unreviewed entries).

Sub-pathway: AMP from IMP
Step 1 of 2: adenylosuccinate synthase (EC 6.3.4.4). Genes: purA (SAMN05216167_102818, A0A1I1N3A1)
  IMP + L-aspartate + GTP = N(6)-(1,2-dicarboxyethyl)-AMP + GDP + phosphate + 2 H(+) [RHEA:15753]
Step 2 of 2: adenylosuccinate lyase (EC 4.3.2.2). Genes: SAMN05216167_103487 (A0A1I1PX03)
  N(6)-(1,2-dicarboxyethyl)-AMP = fumarate + AMP [RHEA:16853]
  (2S)-2-[5-amino-1-(5-phospho-beta-D-ribosyl)imidazole-4-carboxamido]succinate = 5-amino-1-(5-phospho-beta-D-ribosyl)imidazole-4-carboxamide + fumarate [RHEA:23920]
